mevalonate pathway I in Fragilariopsis cylindrus
Subsystem of 16bestgem Fragilariopsis cylindrus, a genome-scale metabolic model of Fragilariopsis cylindrus. It holds 7 reactions and 21 genes.

1. (R)-Mevalonate:NADP+ oxidoreductase (CoA acylating)
   2 NADP+ + CoA + (R)-mevalonate <=> 2 H+ + 2 NADPH + (S)-3-hydroxy-3-methylglutaryl-CoA  (cytosol)
   Genes: FRACYDRAFT_268919

2. hydroxymethylglutaryl-CoA synthase
   acetoacetyl-CoA + H2O + acetyl-CoA <=> H+ + CoA + (S)-3-hydroxy-3-methylglutaryl-CoA  (cytosol)
   Genes: (FRACYDRAFT_241701) or (FRACYDRAFT_185767) or (FRACYDRAFT_185617) or (FRACYDRAFT_188901) or (FRACYDRAFT_185767 and FRACYDRAFT_185617)

3. putative acetyl-CoA acyltransferase
   2 acetyl-CoA <=> acetoacetyl-CoA + CoA  (cytosol)
   Genes: (FRACYDRAFT_268162) or (FRACYDRAFT_207546) or (FRACYDRAFT_274265) or (FRACYDRAFT_207731) or (FRACYDRAFT_183437) or (FRACYDRAFT_242051) or (FRACYDRAFT_259690) or (FRACYDRAFT_271195)

4. mevalonate kinase
   (R)-mevalonate + ATP <=> H+ + (R)-5-phosphomevalonate + ADP  (cytosol)
   Genes: (FRACYDRAFT_188664) or (FRACYDRAFT_218526)

5. Phosphomevalonate kinase
   (R)-5-phosphomevalonate + ATP <=> (R)-mevalonate diphosphate + ADP  (cytosol)
   Genes: FRACYDRAFT_165775

6. Diphosphomevalonate decarboxylase
   (R)-mevalonate diphosphate + ATP => CO2 + ADP + phosphate + 3-methylbut-3-en-1-yl diphosphate  (cytosol)
   Genes: (FRACYDRAFT_183994) or (FRACYDRAFT_149935)

7. isopentenyl diphosphate:dimethylallyl diphosphate isomerase
   3-methylbut-3-en-1-yl diphosphate <=> prenyl diphosphate  (cytosol)
   Genes: (FRACYDRAFT_239201 and FRACYDRAFT_226527) or (FRACYDRAFT_239201 and FRACYDRAFT_226527 and FRACYDRAFT_209449)